MapMan bin: Cell cycle organisation > cell cycle control > regulation > MuvB/DREAM regulatory complexes > E2F-DP dimer > component E2F
Species: Miscanthus sinensis
Database: MapMan bin assignment (PLAZA 5.0)
Identifier: 13.1.2.1.4.1
Parent bin: Cell cycle organisation > cell cycle control > regulation > MuvB/DREAM regulatory complexes > E2F-DP dimer

Genes assigned to this bin (7):
- Misin07G346600
- Misin08G156200
- Misin11G011200
- Misin12G021000
- Misin12G073500
- Misin14G028200
- Misin15G079500
